Organism: Oryza alta
Source: MapMan bin assignment (PLAZA 5.0)

Genes assigned to this bin (8):
GWHGAZTO073208, GWHGAZTO032561, GWHGAZTO081607, GWHGAZTO048540, GWHGAZTO073209, GWHGAZTO095118, GWHGAZTO021596, GWHGAZTO021595

MapMan bin: Solute transport > carrier-mediated transport > CDF superfamily > CDF family > zinc cation transporter (Zn-CDF)
Identifier: 24.2.9.2.3
Parent bin: Solute transport > carrier-mediated transport > CDF superfamily > CDF family
